L-lysine biosynthesis via DAP pathway in Secundilactobacillus kimchicus JCM 15530

Class: Amino-acid biosynthesis. Proteins placed by automatic annotation (unreviewed entries).

Sub-pathway: (S)-tetrahydrodipicolinate from L-aspartate
Step 1 of 4: aspartate kinase (EC 2.7.2.4). Genes: FC96_GL002009 (A0A0R1HN70), FC96_GL000958 (A0A0R1HXM2)
  L-aspartate + ATP = 4-phospho-L-aspartate + ADP [RHEA:23776]
Step 2 of 4: aspartate-semialdehyde dehydrogenase (EC 1.2.1.11). Genes: asd (FC96_GL000965, A0A0R1HQS5)
  L-aspartate 4-semialdehyde + phosphate + NADP(+) = 4-phospho-L-aspartate + NADPH + H(+) [RHEA:24284]
Step 3 of 4: 4-hydroxy-tetrahydrodipicolinate synthase (EC 4.3.3.7). Genes: dapA (FC96_GL000962, A0A0R1HQA9)
  L-aspartate 4-semialdehyde + pyruvate = (2S,4S)-4-hydroxy-2,3,4,5-tetrahydrodipicolinate + H2O + H(+) [RHEA:34171]
Step 4 of 4: 4-hydroxy-tetrahydrodipicolinate reductase (EC 1.17.1.8). Genes: dapB (FC96_GL000963, A0A0R1HSV9)
  (S)-2,3,4,5-tetrahydrodipicolinate + NADP(+) + H2O = (2S,4S)-4-hydroxy-2,3,4,5-tetrahydrodipicolinate + NADPH + H(+) [RHEA:35331]
  (S)-2,3,4,5-tetrahydrodipicolinate + NAD(+) + H2O = (2S,4S)-4-hydroxy-2,3,4,5-tetrahydrodipicolinate + NADH + H(+) [RHEA:35323]

Sub-pathway: LL-2,6-diaminopimelate from (S)-tetrahydrodipicolinate (acetylase route)
Step 1 of 3: tetrahydrodipicolinate N-acetyltransferase (EC 2.3.1.89). Genes: dapH (FC96_GL000960, A0A0R1HQ96)
  (S)-2,3,4,5-tetrahydrodipicolinate + acetyl-CoA + H2O = L-2-acetamido-6-oxoheptanedioate + CoA [RHEA:13085]
Step 3 of 3: N-acetyldiaminopimelate deacetylase (EC 3.5.1.47). Genes: FC96_GL000961 (A0A0R1I056)
  N-acetyl-(2S,6S)-2,6-diaminopimelate + H2O = (2S,6S)-2,6-diaminopimelate + acetate [RHEA:20405]

Sub-pathway: LL-2,6-diaminopimelate from (S)-tetrahydrodipicolinate (succinylase route)
Step 3 of 3: succinyl-diaminopimelate desuccinylase (EC 3.5.1.18). Genes: FC96_GL001444 (A0A0R1HPG6), FC96_GL002254 (A0A0R1HY24)
  N-succinyl-(2S,6S)-2,6-diaminopimelate + H2O = (2S,6S)-2,6-diaminopimelate + succinate [RHEA:22608]

Sub-pathway: DL-2,6-diaminopimelate from LL-2,6-diaminopimelate
Step 1 of 1: diaminopimelate epimerase (EC 5.1.1.7). Genes: dapF (FC96_GL000957, A0A0R1HVP3)
  (2S,6S)-2,6-diaminopimelate = meso-2,6-diaminopimelate [RHEA:15393]

Sub-pathway: L-lysine from DL-2,6-diaminopimelate
Step 1 of 1: diaminopimelate decarboxylase (EC 4.1.1.20). Genes: lysA (FC96_GL000959, A0A0R1HP85)
  meso-2,6-diaminopimelate + H(+) = L-lysine + CO2 [RHEA:15101]
